Pathway: Sulfur relay system - Glaciimonas sp. PAMC28666
KEGG pathway glc04122
Organism: Glaciimonas sp. PAMC28666 (Prokaryotes > Bacteria > Betaproteobacteria > Glaciimonas)
The steps and any description are KEGG's general ones. This genome's genes are matched to them by orthology.
Class: Genetic Information Processing > Folding, sorting and degradation

Ubiquitin and ubiquitin-like proteins (Ubls) are signalling messengers that control many cellular functions, such as cell proliferation, apoptosis, and DNA repair. It is suggested that Ub-protein modification evolved from prokaryotic sulfurtransfer systems. Molybdenum cofactor (Moco) and thiamin are sulfur-containing cofactors whose biosynthesis includes a key sulfur transfer step that uses unique sulfur carrier proteins, MoaD and ThiS. Ubiquitin, MoaD, and ThiS are all structurally related proteins whose C-termini are activated through adenylation by homologous E1-like enzymes. s2T biosynthesis may share similar chemistry with Moco and thiamin synthesis. In Saccharomyces cerevisiae, Urm1 and Uba4 function as part of a ubl protein conjugation system, though they have sequence homology to bacterial sulfur-transfer enzymes and the ability to function in sulfur transfer.

Interactions and regulation (reference wiring, genes placed by orthology)
- JQN73_17050 [iscS] activates JQN73_11980 [TST].
- JQN73_17050 [iscS] activates JQN73_04215 [tusA].
- moaD binds moeB.
- moaD activates moaE.
- JQN73_17050 [iscS] activates moeB.

Genes
- JQN73_17050: IscS subfamily cysteine desulfurase [K04487; EC 2.8.1.7]
- JQN73_11980: sulfurtransferase [K01011; EC 2.8.1.1, 2.8.1.2]
- JQN73_04215: sulfurtransferase TusA family protein [K04085; EC 2.8.1.-]
- mnmA (JQN73_13215): tRNA 2-thiouridine(34) synthase MnmA [K00566; EC 2.8.1.13]
- moaE (JQN73_00955): molybdopterin synthase catalytic subunit MoaE [K03635; EC 2.8.1.12]
- moaA (JQN73_03545): GTP 3',8-cyclase MoaA [K03639; EC 4.1.99.22]
- moaD (JQN73_00965): molybdopterin converting factor subunit 1 [K03636]
- moeB (JQN73_07155): molybdopterin-synthase adenylyltransferase MoeB [K21029; EC 2.7.7.80]
- moaC (JQN73_05820): cyclic pyranopterin monophosphate synthase MoaC [K03637; EC 4.6.1.17]
- mog (JQN73_03720): molybdopterin adenylyltransferase [K03831; EC 2.7.7.75]
- thiS (JQN73_11915): sulfur carrier protein ThiS [K03154]
